# Inositol phosphate metabolism - Paenibacillus peoriae
KEGG pathway ppeo00562
Organism: Paenibacillus peoriae (Prokaryotes > Bacteria > Bacilli > Paenibacillus)
The steps and any description are KEGG's general ones. This genome's genes are matched to them by orthology.
Class: Metabolism > Carbohydrate metabolism

## Reactions
  1D-myo-Inositol 3-phosphate => myo-Inositol. 1D-myo-Inositol 3-phosphate + H2O <=> myo-Inositol + Orthophosphate (R01187, EC 3.1.3.25). Catalysed by myo-inositol-1(or 4)-monophosphatase: ABE82_03745.
  Inositol 1-phosphate => myo-Inositol. Inositol 1-phosphate + H2O <=> myo-Inositol + Orthophosphate (R01185, EC 3.1.3.25). Catalysed by myo-inositol-1(or 4)-monophosphatase: ABE82_03745.
  Glycerone phosphate => D-Glyceraldehyde 3-phosphate. D-Glyceraldehyde 3-phosphate <=> Glycerone phosphate (R01015, EC 5.3.1.1). Catalysed by triosephosphate isomerase (TIM): tpiA (ABE82_00970).
  myo-Inositol 4-phosphate => myo-Inositol. myo-Inositol 4-phosphate + H2O <=> myo-Inositol + Orthophosphate (R01186, EC 3.1.3.25). Catalysed by myo-inositol-1(or 4)-monophosphatase: ABE82_03745.
  Phytic acid => D-myo-Inositol 1,2,4,5,6-pentakisphosphate. Phytic acid + H2O <=> D-myo-Inositol 1,2,4,5,6-pentakisphosphate + Orthophosphate (R03371, EC 3.1.3.8). Catalysed by 3-phytase: ABE82_01130.
  scyllo-Inositol <=> 2,4,6/3,5-Pentahydroxycyclohexanone. scyllo-Inositol + NADP+ <=> 2,4,6/3,5-Pentahydroxycyclohexanone + NADPH + H+ (R09954, EC 1.1.1.-). Catalysed by scyllo-inositol 2-dehydrogenase (NADP+): ABE82_13305, ABE82_04400.
